L-arginine biosynthesis I (via L-ornithine)

Organism: Capsella grandiflora
Source: CgrandifloraCyc enzyme list, placed on PMN pathways by enzyme name (computationally predicted pathway/genome database)

Identifier: ARGSYN-PWY
Pathway class: L-arginine Biosynthesis
Sub-pathways: L-ornithine biosynthesis I
Linked pathways: L-glutamate -> L-glutamate Biosynthesis; L-aspartate -> L-aspartate biosynthesis
Evidence in the reference record: computational

Summary (from the reference record of this pathway):
In bacteria, fungi and plants, arginine is synthesized from ornithine. Ornithine can be formed either from the liner pathway (depicted here), or from the cyclic pathway (arginine biosynthesis II (acetyl cycle)). In the linear pathway, acetylornithine deacetylase (NAOD) is required for releasing ornithine from acetylornithine. NAOD activity has not been reported in plants. In the cyclic pathway, acetylornithine:N-acetylglutamate actyltransferase is required for releasing ornithine from acetylornithine. Arabidopsis homologs have been identified for catalyzing each of the steps in arginine biosynthesis. Yet, none has been demonstrated with enzyme activity experimentally.

Steps:
1. 2 ATP + L-glutamine + hydrogen carbonate + H2O => L-glutamate + carbamoyl phosphate + 2 ADP + phosphate + 2 H+ (EC 6.3.5.5; CARBPSYN-RXN)
   enzyme: carbamoyl phosphate synthetase, encoded by Cagra.11216s0004, Cagra.5647s0022
[L-ornithine biosynthesis I]
2. acetyl-CoA + L-glutamate => N-acetyl-L-glutamate + coenzyme A + H+ (EC 2.3.1.1; N-ACETYLTRANSFER-RXN)
   enzyme: N-acetylglutamate synthase, encoded by Cagra.24333s0003, Cagra.9757s0001, Cagra.4290s0014
3. N-acetyl-L-glutamate + ATP => N-acetylglutamyl-phosphate + ADP (EC 2.7.2.8; ACETYLGLUTKIN-RXN)
   enzyme: acetylglutamate kinase, encoded by Cagra.0578s0085
4. H+ + N-acetylglutamyl-phosphate + NADPH => N-acetyl-L-glutamate 5-semialdehyde + NADP+ + phosphate (EC 1.2.1.38; N-ACETYLGLUTPREDUCT-RXN)
   enzyme: N-acetylglutamylphosphate reductase, encoded by Cagra.8477s0003
5. L-glutamate + N-acetyl-L-glutamate 5-semialdehyde <=> N-acetyl-L-ornithine + 2-oxoglutarate (EC 2.6.1.11; ACETYLORNTRANSAM-RXN)
   enzyme: N-acetylornithine aminotransferase, encoded by Cagra.1725s0081
6. N-acetyl-L-ornithine + H2O => L-ornithine + acetate (EC 3.5.1.16; ACETYLORNDEACET-RXN)
   enzyme: acetylornithine deacetylase, encoded by Cagra.3356s0075
7. L-ornithine + carbamoyl phosphate <=> H+ + L-citrulline + phosphate (EC 2.1.3.3; ORNCARBAMTRANSFER-RXN)
   enzyme: ornithine carbamoyltransferase, encoded by Cagra.0799s0004
   follows step 1
8. L-aspartate + L-citrulline + ATP => H+ + L-arginino-succinate + diphosphate + AMP (EC 6.3.4.5; ARGSUCCINSYN-RXN)
   enzyme: argininosuccinate synthase, encoded by Cagra.2197s0025
9. L-arginino-succinate => L-arginine + fumarate (EC 4.3.2.1; ARGSUCCINLYA-RXN)
   enzyme: argininosuccinate lyase, encoded by Cagra.1398s0031

Genes (12): Cagra.11216s0004, Cagra.5647s0022, Cagra.24333s0003, Cagra.9757s0001, Cagra.4290s0014, Cagra.0578s0085, Cagra.8477s0003, Cagra.1725s0081, Cagra.3356s0075, Cagra.0799s0004, Cagra.2197s0025, Cagra.1398s0031
